A KEGG organism pathway
Organism: Corynebacterium kutscheri (Prokaryotes > Bacteria > Actinomycetota > Corynebacterium)
Genes are placed on KEGG's reference pathway by orthology. The organism may not use every step.

## Reactions
* L-Aspartate => 4-Phospho-L-aspartate. ATP + L-Aspartate <=> ADP + 4-Phospho-L-aspartate (R00480, EC 2.7.2.4). Catalysed by aspartate kinase: lysC (UL82_00780).
* Pyruvate + L-Aspartate 4-semialdehyde => (2S,4S)-4-Hydroxy-2,3,4,5-tetrahydrodipicolinate. L-Aspartate 4-semialdehyde + Pyruvate <=> (2S,4S)-4-Hydroxy-2,3,4,5-tetrahydrodipicolinate + H2O (R10147, EC 4.3.3.7). Catalysed by 4-hydroxy-tetrahydrodipicolinate synthase: dapA (UL82_06310), dapA1 (UL82_09145).
* (2S,4S)-4-Hydroxy-2,3,4,5-tetrahydrodipicolinate => 2,3,4,5-Tetrahydrodipicolinate. 2,3,4,5-Tetrahydrodipicolinate + NAD+ + H2O <=> (2S,4S)-4-Hydroxy-2,3,4,5-tetrahydrodipicolinate + NADH + H+ (R04198, EC 1.17.1.8). Catalysed by 4-hydroxy-tetrahydrodipicolinate reductase: dapB (UL82_06320).
* (2S,4S)-4-Hydroxy-2,3,4,5-tetrahydrodipicolinate => 2,3,4,5-Tetrahydrodipicolinate. 2,3,4,5-Tetrahydrodipicolinate + NADP+ + H2O <=> (2S,4S)-4-Hydroxy-2,3,4,5-tetrahydrodipicolinate + NADPH + H+ (R04199, EC 1.17.1.8). Catalysed by 4-hydroxy-tetrahydrodipicolinate reductase: dapB.

## Other genes on the map
* asd (UL82_00790): aspartate-semialdehyde dehydrogenase [K00133; EC 1.2.1.11]

Name of this pathway: Monobactam biosynthesis - Corynebacterium kutscheri
KEGG pathway cku00261
Class: Metabolism > Biosynthesis of other secondary metabolites

Monobactams are beta-lactam antibiotics containing a monocyclic beta-lactam nucleus, which is structurally different from penicillin and cephalosporin core structures with another fused ring. This diagram shows biosynthesis of nocardicin A, a naturally occurring monobactam, via the pentapeptide formed by condensation of L-4-hydroxyphenylglycine (L-pHPG), L-arginine and L-serine. Other naturally occurring monobactams are also shown but the biosynthetic pathway is not yet fully characterized. Sulfazecin and other 3-aminomonobactamic acid derivatives are derived from serine or threonine, and tabtoxinine-beta-lactam is a phytotoxin. Aztreonam, a synthetic monobactam originally isolated as SQ 26,180 from Chromobacterium violaceum, is the first clinically used monobactam.
